# Protein modification > lipidation > Cys-linked prenylation > type-I protein prenyltransferase heterodimer > subunit beta

Organism: Chenopodium quinoa
Source: MapMan bin assignment (PLAZA 5.0)

Genes assigned to this bin (2):
- AUR62040116
- LOC110706275 (geranylgeranyl transferase type-1 subunit beta-like)

Identifier: 18.3.2.1.2
Parent bin: Protein modification > lipidation > Cys-linked prenylation > type-I protein prenyltransferase heterodimer
